# Dcc
Organism: Rattus norvegicus (translated from human by orthology)
Identifier: Q63155
Protein name: Netrin receptor DCC

Regulation collected from pathway and interaction resources:
- Phosphorylation at Ser1178 by Mapk1 [PhosphoSite]
- Phosphorylation at Thr1187 by Mapk1 [PhosphoSite]
- Phosphorylation at Tyr1261 by Fyn [PhosphoSite]
- Phosphorylation at Ser1267 by Mapk1 [PhosphoSite]
- Phosphorylation at Tyr1418 by Fyn [REACH, SIGNOR, Sparser; PMID 15557120, 18616430, 21849478, 22588057, 30108487]; Fyn [PhosphoSite]